Lipoprotein biosynthesis (N-acyl transfer) in Paramagnetospirillum marisnigri

Class: Protein modification. Proteins placed by automatic annotation (unreviewed entries).

Member: apolipoprotein N-acyltransferase (EC 2.3.1.269). Genes: lnt (A6A04_11755, A0A178MVZ2)
  N-terminal S-1,2-diacyl-sn-glyceryl-L-cysteinyl-[lipoprotein] + a glycerophospholipid = N-acyl-S-1,2-diacyl-sn-glyceryl-L-cysteinyl-[lipoprotein] + a 2-acyl-sn-glycero-3-phospholipid + H(+) [RHEA:48228]
